Organism: Medicago truncatula
Source: MapMan bin assignment (PLAZA 5.0)

Genes assigned to this bin (3):
- Medtr4g077550
- Medtr5g007980
- Medtr8g015580

MapMan bin: Chromatin organisation > post-translational histone modification > histone lysine methylation > class-I histone methyltransferase activities > PRC2 histone methylation complex > associated protein factors > histone H3 methylation reader (PWO)
Identifier: 12.3.3.2.1.2.6
Parent bin: Chromatin organisation > post-translational histone modification > histone lysine methylation > class-I histone methyltransferase activities > PRC2 histone methylation complex > associated protein factors
